Ribosome 30S subunit in Shigella dysenteriae Sd197

Genome GCF_000012005.1 (Gammaproteobacteria); 20 of 21 orthologous groups present.

- RpsA, Ribosomal protein S1 (COG0539): SDY_RS11495 (WP_000140321.1, 557 aa)
- RpsB, Ribosomal protein S2 (COG0052): SDY_RS00910 (WP_000246882.1, 241 aa)
- RpsC, Ribosomal protein S3 (COG0092): SDY_3490 (WP_000529945.1, 233 aa)
- RpsD, Ribosomal protein S4 or related protein (COG0522): SDY_3472 (WP_000135224.1, 206 aa)
- RpsE, Ribosomal protein S5 (COG0098): SDY_RS17130 (WP_000940115.1, 167 aa)
- RpsF, Ribosomal protein S6 (COG0360): SDY_RS21575 (WP_001216676.1, 131 aa)
- RpsG, Ribosomal protein S7 (COG0049): SDY_RS17250 (WP_001138048.1, 156 aa)
- RpsH, Ribosomal protein S8 (COG0096): SDY_RS17145 (WP_000062611.1, 130 aa)
- RpsI, Ribosomal protein S9 (COG0103): SDY_RS16765 (WP_000829824.1, 130 aa)
- RpsJ, Ribosomal protein S10 (COG0051): SDY_RS17220 (WP_001181004.1, 103 aa)
- RpsK, Ribosomal protein S11 (COG0100): SDY_3473 (WP_001029684.1, 129 aa)
- RpsL, Ribosomal protein S12 (COG0048): SDY_RS17255 (WP_000246815.1, 124 aa)
- RpsM, Ribosomal protein S13 (COG0099): SDY_RS17105 (WP_000090775.1, 118 aa)
- RpsN, Ribosomal protein S14 (COG0199): SDY_RS17150 (WP_001118930.1, 101 aa)
- RpsO, Ribosomal protein S15P/S13E (COG0184): SDY_RS16460 (WP_000059466.1, 89 aa)
- RpsP, Ribosomal protein S16 (COG0228): SDY_RS13660 (WP_000256450.1, 82 aa)
- RpsQ, Ribosomal protein S17 (COG0186): SDY_3487 (WP_000130100.1, 84 aa)
- RpsR, Ribosomal protein S18 (COG0238): SDY_4371 (WP_000135199.1, 75 aa)
- RpsS, Ribosomal protein S19 (COG0185): SDY_3492 (WP_001138117.1, 92 aa)
- RpsT, Ribosomal protein S20 (COG0268): SDY_RS00210 (WP_001274021.1, 87 aa)
Not found in this genome: RpsU (COG0828)
